Pathway: Bacterial secretion system - Vibrio ziniensis
KEGG pathway vzi03070
Organism: Vibrio ziniensis (Prokaryotes > Bacteria > other Gammaproteobacteria > Vibrio)
The steps and any description are KEGG's general ones. This genome's genes are matched to them by orthology.
Only part of this genome's gene assignments is listed here.
Class: Environmental Information Processing > Membrane transport

[Genes]
* gspC (G5S32_00695): general secretion pathway protein C [K02452]
* gspE (G5S32_00705): general secretion pathway protein E [K02454; EC 7.4.2.8]
* gspF (G5S32_00710): general secretion pathway protein F [K02455]
* gspG (G5S32_00715): general secretion pathway protein G [K02456]
* gspH (G5S32_00720): general secretion pathway protein H [K02457]
* gspI (G5S32_00725): general secretion pathway protein I [K02458]
* gspJ (G5S32_00730): general secretion pathway protein J [K02459]
* gspK (G5S32_00735): general secretion pathway protein K [K02460]
* gspL (G5S32_00740): general secretion pathway protein L [K02461]
* secA (G5S32_11905): preprotein translocase subunit SecA [K03070; EC 7.4.2.8]
* secB (G5S32_01110): preprotein translocase subunit SecB [K03071]
* secD (G5S32_03260): preprotein translocase subunit SecD [K03072]
* secD (G5S32_20555): preprotein translocase subunit SecD [K03072]
* secE (G5S32_13540): preprotein translocase subunit SecE [K03073]
* secF (G5S32_03265): preprotein translocase subunit SecF [K03074]
* secF (G5S32_20550): preprotein translocase subunit SecF [K03074]
* secG (G5S32_02680): preprotein translocase subunit SecG [K03075]
* secY (G5S32_01450): preprotein translocase subunit SecY [K03076]
* ffh (G5S32_12090): signal recognition particle subunit SRP54 [K03106; EC 3.6.5.4]
* ftsY (G5S32_00485): fused signal recognition particle receptor [K03110]
* tatA (G5S32_14465): sec-independent protein translocase protein TatA [K03116]
* tatB (G5S32_14460): sec-independent protein translocase protein TatB [K03117]
* tatC (G5S32_14455): sec-independent protein translocase protein TatC [K03118]
* yajC (G5S32_03255): preprotein translocase subunit YajC [K03210]
* yidC (G5S32_14865): YidC/Oxa1 family membrane protein insertase [K03217]
* tolC (G5S32_02310): outer membrane channel protein TolC [K12340]
